Pathway: Terpenoid backbone biosynthesis - Sturnus vulgaris (common starling)
KEGG pathway svg00900
Organism: Sturnus vulgaris (common starling) (Eukaryotes > Animals > Birds > Passeriformes)
Genes are placed on KEGG's reference pathway by orthology. The organism may not use every step.
Class: Metabolism > Metabolism of terpenoids and polyketides

C5 isoprenoid biosynthesis, mevalonate pathway (module M00095, complete in this genome)
Step 1: Acetyl-CoA <=> Acetoacetyl-CoA. 2 Acetyl-CoA <=> CoA + Acetoacetyl-CoA (R00238, EC 2.3.1.9). Catalysed by acetyl-CoA C-acetyltransferase: ACAT2 (106851881), ACAT1 (106854022).
Step 2: Acetoacetyl-CoA + Acetyl-CoA => (S)-3-Hydroxy-3-methylglutaryl-CoA. (S)-3-Hydroxy-3-methylglutaryl-CoA + CoA <=> Acetyl-CoA + H2O + Acetoacetyl-CoA (R01978, EC 2.3.3.10). Catalysed by hydroxymethylglutaryl-CoA synthase: HMGCS2 (106852305), HMGCS1 (106857909).
Step 3: (S)-3-Hydroxy-3-methylglutaryl-CoA => (R)-Mevalonate. (R)-Mevalonate + CoA + 2 NADP+ <=> (S)-3-Hydroxy-3-methylglutaryl-CoA + 2 NADPH + 2 H+ (R02082, EC 1.1.1.34). Catalysed by hydroxymethylglutaryl-CoA reductase (NADPH): HMGCR (106859685).
Step 4: (R)-Mevalonate => (R)-5-Phosphomevalonate. ATP + (R)-Mevalonate <=> ADP + (R)-5-Phosphomevalonate (R02245, EC 2.7.1.36). Catalysed by mevalonate kinase: MVK (106852415).
Step 5: (R)-5-Phosphomevalonate => (R)-5-Diphosphomevalonate. ATP + (R)-5-Phosphomevalonate <=> ADP + (R)-5-Diphosphomevalonate (R03245, EC 2.7.4.2). Catalysed by phosphomevalonate kinase: PMVK (106863392).
Step 6: (R)-5-Diphosphomevalonate => Isopentenyl diphosphate. ATP + (R)-5-Diphosphomevalonate <=> ADP + Orthophosphate + Isopentenyl diphosphate + CO2 (R01121, EC 4.1.1.33). Catalysed by diphosphomevalonate decarboxylase: MVD (106852037).
Step 7: Isopentenyl diphosphate <=> Dimethylallyl diphosphate (R01123, EC 5.3.3.2). Catalysed by isopentenyl-diphosphate Delta-isomerase: IDI1 (106850723).

C10-C20 isoprenoid biosynthesis, non-plant eukaryotes (module M00367, complete in this genome)
Step 1: Dimethylallyl diphosphate + Isopentenyl diphosphate => Geranyl diphosphate. Dimethylallyl diphosphate + Isopentenyl diphosphate <=> Diphosphate + Geranyl diphosphate (R01658, EC 2.5.1.1). Catalysed by farnesyl diphosphate synthase: FDPS (106861098); geranylgeranyl diphosphate synthase, type III: GGPS1 (106852327).
Step 2: Geranyl diphosphate + Isopentenyl diphosphate => trans,trans-Farnesyl diphosphate. Geranyl diphosphate + Isopentenyl diphosphate <=> Diphosphate + trans,trans-Farnesyl diphosphate (R02003, EC 2.5.1.10). Catalysed by farnesyl diphosphate synthase: FDPS; geranylgeranyl diphosphate synthase, type III: GGPS1.
Step 3: trans,trans-Farnesyl diphosphate + Isopentenyl diphosphate => Geranylgeranyl diphosphate. trans,trans-Farnesyl diphosphate + Isopentenyl diphosphate <=> Diphosphate + Geranylgeranyl diphosphate (R02061, EC 2.5.1.29). Catalysed by geranylgeranyl diphosphate synthase, type III: GGPS1.

Further reactions
* trans,trans-Farnesyl diphosphate => ditrans,polycis-Polyprenyl diphosphate. trans,trans-Farnesyl diphosphate + n Isopentenyl diphosphate <=> ditrans,polycis-Polyprenyl diphosphate + n Diphosphate (R05556, EC 2.5.1.87). Catalysed by ditrans,polycis-polyprenyl diphosphate synthase: DHDDS (106861901); dehydrodolichyl diphosphate syntase complex subunit NUS1: NUS1 (106853466).
* trans,trans-Farnesyl diphosphate => all-trans-Decaprenyl diphosphate. trans,trans-Farnesyl diphosphate + 7 Isopentenyl diphosphate <=> all-trans-Decaprenyl diphosphate + 7 Diphosphate (R09249, EC 2.5.1.91). Catalysed by decaprenyl-diphosphate synthase subunit 1: PDSS1 (106856670); decaprenyl-diphosphate synthase subunit 2: PDSS2 (106860169).
* trans,trans-Farnesyl diphosphate => S-Farnesyl protein. trans,trans-Farnesyl diphosphate + Protein-cysteine <=> S-Farnesyl protein + Diphosphate (R09844, EC 2.5.1.58). Catalysed by protein farnesyltransferase subunit beta: FNTB (106854747); protein farnesyltransferase/geranylgeranyltransferase type-1 subunit alpha: FNTA (106856798).
* S-Farnesyl protein => Protein C-terminal S-farnesyl-L-cysteine. S-Farnesyl protein + H2O <=> Protein C-terminal S-farnesyl-L-cysteine + Peptide (R09845, EC 3.4.24.84). Catalysed by STE24 endopeptidase: ZMPSTE24 (106856106).
* Protein C-terminal S-farnesyl-L-cysteine => Protein C-terminal S-farnesyl-L-cysteine methyl ester. S-Adenosyl-L-methionine + Protein C-terminal S-farnesyl-L-cysteine <=> S-Adenosyl-L-homocysteine + Protein C-terminal S-farnesyl-L-cysteine methyl ester (R04496, EC 2.1.1.100). Catalysed by protein-S-isoprenylcysteine O-methyltransferase: ICMT (106857686).
* Farnesylcysteine => 2-trans,6-trans-Farnesal. Farnesylcysteine + Oxygen + H2O <=> 2-trans,6-trans-Farnesal + L-Cysteine + Hydrogen peroxide (R09562, EC 1.8.3.5, 1.8.3.6). Catalysed by prenylcysteine oxidase / farnesylcysteine lyase: PCYOX1 (106858474), PCYOX1L (106862281).

Modules complete in this genome
* C10-C20 isoprenoid biosynthesis, non-plant eukaryotes (M00367)
* C5 isoprenoid biosynthesis, mevalonate pathway (M00095)
